1,6-anhydro-N-acetylmuramate degradation in Streptomyces mangrovi

Class: Amino-sugar metabolism. Proteins placed by automatic annotation (unreviewed entries).

Member: anhydro-N-acetylmuramic acid kinase (EC 2.7.1.170). Genes: anmK (SAMN05192584_106207, A0A1I3ZYA0)
  1,6-anhydro-N-acetyl-beta-muramate + ATP + H2O = N-acetyl-D-muramate 6-phosphate + ADP + H(+) [RHEA:24952]
